Motor proteins - Hydractinia symbiolongicarpus
KEGG pathway hsy04814
Organism: Hydractinia symbiolongicarpus (Eukaryotes > Animals > other Eumetazoa > Cnidarians)
Projected from a reference pathway through KEGG orthologs, so not all of it need apply to this organism.
Class: Cellular Processes > Cell motility

Genes:
130614655: dynactin subunit 1-like isoform X1 [K04648]
130648738: actin, non-muscle 6.2 [K05692]
130649112: actin, non-muscle 6.2 [K05692]
130649433: actin, non-muscle 6.2 [K05692]
130649434: actin, non-muscle 6.2 [K05692]
130621180: tubulin alpha-1 chain-like [K07374]
130622752: tubulin alpha-1 chain-like [K07374]
130641471: tubulin alpha-2/alpha-4 chain [K07374]
130642061: tubulin alpha-1C chain-like [K07374]
130647500: tubulin alpha-1 chain-like [K07374]
130647502: tubulin alpha-1 chain-like isoform X1 [K07374]
130647707: tubulin alpha-3 chain-like [K07374]
130647708: tubulin alpha-1C chain-like [K07374]
130647709: tubulin alpha-1 chain-like [K07374]
130647710: tubulin alpha-1A chain-like [K07374]
130654943: tubulin alpha chain-like [K07374]
130657009: tubulin alpha-1 chain-like isoform X1 [K07374]
130657080: tubulin alpha chain-like [K07374]
130657759: tubulin alpha-3 chain-like [K07374]
130612936: tubulin beta chain-like isoform X1 [K07375]
130614756: tubulin beta-4B chain [K07375]
130640976: myosin-IIIb-like isoform X1 [K08834; EC 2.7.11.1]
130647109: myosin-IIIb-like [K08834; EC 2.7.11.1]
130613536: tropomyosin alpha-1 chain-like [K09290]
130624198: tropomyosin-2-like [K09290]
130645893: tropomyosin-1-like [K09290]
130648838: myosin-10-like [K10352]
130621797: unconventional myosin-Id-like isoform X1 [K10356]
130622692: unconventional myosin-Ia-like [K10356]
130639184: unconventional myosin-Ie-like [K10356]
130642290: unconventional myosin-Ie-like [K10356]
130636162: unconventional myosin-Va-like isoform X1 [K10357]
130645754: unconventional myosin-VI-like [K10358]
130636379: myosin-VIIa-like isoform X1 [K10359]
130644432: unconventional myosin-IXb-like isoform X1 [K10360]
130622897: unconventional myosin-XVIIIa-like [K10362]
130626132: F-actin-capping protein subunit alpha-1-like [K10364]
130642100: F-actin-capping protein subunit beta-like [K10365]
130645902: tropomyosin-1-like isoform X1 [K10373]
130655427: tropomyosin-1-like [K10373]
130622053: tubulin gamma-1 chain [K10389]
130662604: tubulin delta chain-like [K10390]
130623647: tubulin epsilon chain-like [K10391]
130630109: kinesin-like protein KIF2A [K10393]
130655942: kinesin-like protein KIF3A [K10394]
130621917: kinesin heavy chain-like [K10396; EC 5.6.1.3]
130655455: kinesin-like protein KIF9 [K10397]
130656116: kinesin-like protein KIF6 [K10397]
130645362: kinesin-like protein KIF11-B isoform X1 [K10398]
130614038: kinesin-like protein KIF15 isoform X1 [K10400]
130612106: kinesin-like protein KIF18A [K10401]
130645655: kinesin-like protein KIF20B isoform X1 [K10402]
130645882: kinesin-like protein KIF20B isoform X1 [K10402]
130613848: kinesin-like protein KIFC3 [K10406]
130657561: kinesin light chain-like isoform X1 [K10407]
130613950: dynein axonemal heavy chain 8-like [K10408]
130614767: dynein axonemal heavy chain 5-like isoform X1 [K10408]
130623642: dynein axonemal heavy chain 10-like [K10408]
130635811: dynein axonemal heavy chain 2-like [K10408]
130641858: dynein axonemal heavy chain 7-like [K10408]
130644916: dynein axonemal heavy chain 6-like [K10408]
130648403: dynein beta chain, ciliary-like [K10408]
130648416: dynein axonemal heavy chain 3-like isoform X1 [K10408]
130653931: dynein axonemal heavy chain 12-like isoform X1 [K10408]
130655720: dynein axonemal heavy chain 1-like [K10408]
130655884: dynein axonemal heavy chain 6-like [K10408]
130641069: dynein intermediate chain 2, ciliary-like [K10409]
130644136: dynein intermediate chain 2, ciliary-like [K10409]
130647579: 33 kDa inner dynein arm light chain, axonemal-like [K10410]
130656364: dynein axonemal light chain 1-like isoform X1 [K10411]
130649292: dynein axonemal light chain 4-like [K10412]
130655407: cytoplasmic dynein 1 heavy chain 1-like [K10413]
130655874: cytoplasmic dynein 2 heavy chain 1-like isoform X1 [K10414]
130622237: cytoplasmic dynein 1 intermediate chain 2-like [K10415]
130613981: cytoplasmic dynein 1 light intermediate chain 1-like [K10416]
130630677: cytoplasmic dynein 2 light intermediate chain 1-like isoform X1 [K10417]
130623008: dynein light chain 2, cytoplasmic [K10418]
130624100: dynein light chain 2, cytoplasmic-like [K10418]
130614389: dynein light chain roadblock-type 2 [K10419]
130644234: dynein light chain Tctex-type 1 [K10420]
130622467: dynactin subunit 2-A-like isoform X1 [K10424]
130612445: dynactin subunit 3-like [K10425]
130647134: dynactin subunit 4-like [K10426]
130648937: dynactin subunit 5-like [K10427]
130613870: dynactin subunit 6-like [K10428]
130648919: dynein intermediate chain 3, ciliary-like [K11143]
130621424: unconventional myosin-X-like isoform X1 [K12559]
130612272: uncharacterized protein LOC130612272 [K12751]
130621940: myosin-2 essential light chain-like isoform X1 [K12751]
130640824: myosin-2 essential light chain-like [K12751]
130641196: myosin-2 essential light chain-like [K12751]
130644666: myosin light chain 6B-like [K12751]
130641011: myosin regulatory light chain 2, smooth muscle minor isoform-like [K12755]
130630622: protein Hook homolog 3-like [K16536]
130641040: beta-centractin-like [K16575]
130635610: actin-related protein 10-like [K16576]
130636850: actin-related protein 10-like [K16576]
130623923: BICD family-like cargo adapter [K16756]
130662420: kinesin-like protein KIF23 [K17387]
130649617: myosin heavy chain, striated muscle-like [K17751]
130646981: kinesin-like protein KIF13A isoform X1 [K17914]
130612967: kinesin-like protein KIF14 [K17915]
130636430: pleckstrin homology-like domain family B member 1 [K17916]
130656184: kinesin-like protein KIF16B [K17916]
130657237: kinesin-like protein KIF16B [K17916]
130657553: uncharacterized protein LOC130657553 [K17916]
130629150: kinesin-like protein KIF3B isoform X1 [K20196]
130628934: kinesin-like protein KIF17 [K20198]
130629137: kinesin-like protein KIF17 [K20198]
130628544: kinesin-like protein KIF21A isoform X1 [K24185]
130656241: kinesin-like protein KIF27 [K24186]
130630360: dynein axonemal intermediate chain 3-like [K24722]
130630487: dynein axonemal intermediate chain 4-like [K24723]
130662359: kinesin-associated protein 3 [K25388]
130662330: dynein light chain Tctex-type 5-like [K25421]
130648676: kinesin-like protein KIF19 isoform X1 [K26157]
